Organism: Bacillus gobiensis. Proteins placed by automatic annotation (unreviewed entries).

Sub-pathway: 2-oxobutanoate from L-threonine
Step 1 of 1: threonine ammonia-lyase (EC 4.3.1.19). Genes: ilvA (AM592_06840, A0A0M3R9F3)
  L-threonine = 2-oxobutanoate + NH4(+) [RHEA:22108]

Sub-pathway: L-isoleucine from 2-oxobutanoate
Step 1 of 4: acetolactate synthase (EC 2.2.1.6). Genes: AM592_09890 (A0A0M3R9R2), AM592_09885 (A0A0M5JIW0)
  2 pyruvate + H(+) = (2S)-2-acetolactate + CO2 [RHEA:25249]
Step 2 of 4: ketol-acid reductoisomerase (NADP(+)) (EC 1.1.1.86); ketol-acid reductoisomerase [NAD(P)(+)] (EC 1.1.1.383). Genes: ilvC (AM592_09880, A0A0M4FU70)
  (2R)-2,3-dihydroxy-3-methylbutanoate + NADP(+) = (2S)-2-acetolactate + NADPH + H(+) [RHEA:22068]
  (2R,3R)-2,3-dihydroxy-3-methylpentanoate + NADP(+) = (S)-2-ethyl-2-hydroxy-3-oxobutanoate + NADPH + H(+) [RHEA:13493]
Step 3 of 4: dihydroxy-acid dehydratase (EC 4.2.1.9). Genes: ilvD (AM592_06880, A0A0M4FFZ2), ilvD (AM592_09485, A0A0M4FR64)
  (2R,3R)-2,3-dihydroxy-3-methylpentanoate = (S)-3-methyl-2-oxopentanoate + H2O [RHEA:27694]
  (2R)-2,3-dihydroxy-3-methylbutanoate = 3-methyl-2-oxobutanoate + H2O [RHEA:24809]
Step 4 of 4: branched-chain-amino-acid transaminase (EC 2.6.1.42). Genes: AM592_15555 (A0A0M3RAA7), ilvE (AM592_09895, A0A0M4G973)
  L-isoleucine + 2-oxoglutarate = (S)-3-methyl-2-oxopentanoate + L-glutamate [RHEA:24801]
  L-leucine + 2-oxoglutarate = 4-methyl-2-oxopentanoate + L-glutamate [RHEA:18321]
  L-valine + 2-oxoglutarate = 3-methyl-2-oxobutanoate + L-glutamate [RHEA:24813]

Pathway: L-isoleucine biosynthesis (amino-acid biosynthesis) in Bacillus gobiensis.
